Isopentenyl diphosphate biosynthesis via mevalonate pathway in Acipenser ruthenus

Class: Isoprenoid biosynthesis. Proteins placed by automatic annotation (unreviewed entries).

Other members. Genes: EOD39_17090 (A0A444V4B0)
